Gut microbiome atlas model msp_1092: Limonene and pinene degradation
Organism: unclassified Sutterellaceae (metagenomic species pangenome msp_1092)
4 reactions.
The model file names no subsystems; reactions are grouped by the subsystem or pathway that their identifiers have in BiGG, VMH, KEGG or MetaCyc, so a group may be only a fragment of its pathway.

- H2O + NAD + Perillaldehyde => NADH + 2 H+ + Perillic acid in the cytosol. Aldehyde:NAD+ oxidoreductase (EC 1.2.1.3), no gene assigned.
- H2O + cis-2-Methyl-5-isopropylhexa-2,5-dienoyl-CoA <=> 3-Hydroxy-2,6-dimethyl-5-methylene-heptanoyl-CoA in the cytosol. cis-2-Methyl-5-isopropylhexa-2,5-dienoyl-CoA hydro-lyase (EC 4.2.1.17), no gene assigned.
- H2O + trans-2-Methyl-5-isopropylhexa-2,5-dienoyl-CoA <=> 3-Hydroxy-2,6-dimethyl-5-methylene-heptanoyl-CoA in the cytosol. trans-2-Methyl-5-isopropylhexa-2,5-dienoyl-CoA hydro-lyase (EC 4.2.1.17), no gene assigned.
- H2O + (4S,7R)-4-Isopropenyl-7-methyl-2-oxo-oxepanone => (3S)-6-Hydroxy-3-isopropenyl-heptanoate in the cytosol. 4-isopropenyl-7-methyloxepan-2-one lactonohydrolase (EC 3.1.1.83), no gene assigned.